One subsystem of EMBL GEMs Leucobacter chironomi DSM 19883, a genome-scale metabolic model of Leucobacter chironomi DSM 19883: 3 reactions and 3 genes.
The model file names no subsystems; reactions are grouped by the subsystem or pathway that their identifiers have in BiGG, VMH, KEGG or MetaCyc, so a group may be only a fragment of its pathway.

1. Pyruvate carboxylase, EC 6.4.1.1
   ATP + Bicarbonate + Pyruvate => ADP + H+ + Oxaloacetate + Phosphate  (cytosol)
   Genes: WP_024355676.1 or WP_024355970.1

2. Pyruvate dehydrogenase (dihydrolipoamide dehydrogenase) reversible, EC 1.8.1.4
   NAD+ + Dihydrolipoamide => H+ + NADH + Lipoamide  (cytosol)
   Genes: WP_024355980.1

3. Oxoglutarate dehydrogenase (lipoamide), EC 1.2.4.2
   2-Oxoglutarate + H+ + Lipoamide <=> CO2 + S Succinyldihydrolipoamide  (cytosol)

Subsystem: TCA cycle